Organism: Centipeda artemidis F0399. Proteins placed by automatic annotation (unreviewed entries).

Sub-pathway: nicotinate D-ribonucleotide from nicotinate
Step 1 of 1: nicotinate phosphoribosyltransferase (EC 6.3.4.21). Genes: pncB (HMPREF9555_00017, E7MZ78)
  5-phospho-alpha-D-ribose 1-diphosphate + nicotinate + ATP + H2O = nicotinate beta-D-ribonucleotide + ADP + phosphate + diphosphate [RHEA:36163]

Sub-pathway: deamido-NAD(+) from nicotinate D-ribonucleotide
Step 1 of 1: nicotinate-nucleotide adenylyltransferase (EC 2.7.7.18). Genes: nadD (HMPREF9555_00328, E7N035)
  nicotinate beta-D-ribonucleotide + ATP + H(+) = deamido-NAD(+) + diphosphate [RHEA:22860]

Sub-pathway: NAD(+) from deamido-NAD(+) (L-Gln route)
Step 1 of 1: NAD(+) synthase (glutamine-hydrolyzing) (EC 6.3.5.1). Genes: nadE (HMPREF9555_01813, E7N472)
  deamido-NAD(+) + L-glutamine + ATP + H2O = L-glutamate + AMP + diphosphate + NAD(+) + H(+) [RHEA:24384]

Pathway: NAD(+) biosynthesis (cofactor biosynthesis) in Centipeda artemidis F0399.
